# Vesicle trafficking > Golgi-ER retrograde trafficking > protein cargo receptor activities > cargo receptor (ERV-A)

Organism: Glycine max
Source: MapMan bin assignment (PLAZA 5.0)

Genes assigned to this bin (6):
LOC100781612, LOC100782309, LOC100785098, LOC100788499, LOC100797114, LOC100807734

Identifier: 22.2.2.1
Parent bin: Vesicle trafficking > Golgi-ER retrograde trafficking > protein cargo receptor activities
